Organism: Gemmatimonas phototrophica. Proteins placed by automatic annotation (unreviewed entries).

Sub-pathway: lipid IV(A) from (3R)-3-hydroxytetradecanoyl-[acyl-carrier-protein] and UDP-N-acetyl-alpha-D-glucosamine
Step 2 of 6: UDP-3-O-acyl-N-acetylglucosamine deacetylase (EC 3.5.1.108); 3-hydroxyacyl-[acyl-carrier-protein] dehydratase (EC 4.2.1.59). Genes: lpxC (GEMMAAP_08645, A0A143BIK7)
  a UDP-3-O-[(3R)-3-hydroxyacyl]-N-acetyl-alpha-D-glucosamine + H2O = a UDP-3-O-[(3R)-3-hydroxyacyl]-alpha-D-glucosamine + acetate [RHEA:67816]
  a (3R)-hydroxyacyl-[ACP] = a (2E)-enoyl-[ACP] + H2O [RHEA:13097]
Step 6 of 6: tetraacyldisaccharide 4'-kinase (EC 2.7.1.130). Genes: lpxK (GEMMAAP_08670, A0A143BIQ0)
  a lipid A disaccharide + ATP = a lipid IVA + ADP + H(+) [RHEA:67840]

Pathway: lipid IV(A) biosynthesis (glycolipid biosynthesis) in Gemmatimonas phototrophica.
